L-leucine biosynthesis in Ustilaginoidea virens

Class: Amino-acid biosynthesis. Proteins placed by automatic annotation (unreviewed entries).

Sub-pathway: L-leucine from 3-methyl-2-oxobutanoate
Step 2 of 4: 3-isopropylmalate dehydratase (EC 4.2.1.33). Genes: UV8b_05833 (A0A8E5HTZ8)
  (2R,3S)-3-isopropylmalate = (2S)-2-isopropylmalate [RHEA:32287]
Step 3 of 4: 3-isopropylmalate dehydrogenase (EC 1.1.1.85). Genes: UV8b_03535 (A0A1B5KR09)
  (2R,3S)-3-isopropylmalate + NAD(+) = 4-methyl-2-oxopentanoate + CO2 + NADH [RHEA:32271]
